MapMan bin: Cytoskeleton organisation > microtubular network > microtubule Tubulin heterodimer formation > Augmin gamma-Tubulin Ring Complex recruiting complex > component AUG4
Species: Trochodendron aralioides
Database: MapMan bin assignment (PLAZA 5.0)
Identifier: 20.1.2.2.4
Parent bin: Cytoskeleton organisation > microtubular network > microtubule Tubulin heterodimer formation > Augmin gamma-Tubulin Ring Complex recruiting complex

Genes assigned to this bin (1):
- TAR627G0887
